Organism: Iodobacter fluviatilis. Proteins placed by automatic annotation (unreviewed entries).

Sub-pathway: L-tryptophan from chorismate
Step 1 of 5: anthranilate synthase (EC 4.1.3.27). Genes: trpE (C1H71_19670, A0A7G3GEG8)
  chorismate + L-glutamine = anthranilate + pyruvate + L-glutamate + H(+) [RHEA:21732]
Step 2 of 5: anthranilate phosphoribosyltransferase (EC 2.4.2.18). Genes: trpD (C1H71_19730, A0A7G3GDZ0)
  N-(5-phospho-beta-D-ribosyl)anthranilate + diphosphate = 5-phospho-alpha-D-ribose 1-diphosphate + anthranilate [RHEA:11768]
Step 3 of 5: phosphoribosylanthranilate isomerase (EC 5.3.1.24). Genes: trpF (C1H71_19030, A0A7G3GE26)
  N-(5-phospho-beta-D-ribosyl)anthranilate = 1-(2-carboxyphenylamino)-1-deoxy-D-ribulose 5-phosphate [RHEA:21540]
Step 4 of 5: indole-3-glycerol-phosphate synthase (EC 4.1.1.48). Genes: trpC (C1H71_19735, A0A7G3GF33)
  1-(2-carboxyphenylamino)-1-deoxy-D-ribulose 5-phosphate + H(+) = (1S,2R)-1-C-(indol-3-yl)glycerol 3-phosphate + CO2 + H2O [RHEA:23476]
Step 5 of 5: tryptophan synthase (EC 4.2.1.20). Genes: trpA (C1H71_19020, A0A7G3GD56), trpB (C1H71_19025, A0A7G3GFY2)
  (1S,2R)-1-C-(indol-3-yl)glycerol 3-phosphate + L-serine = D-glyceraldehyde 3-phosphate + L-tryptophan + H2O [RHEA:10532]

Pathway: L-tryptophan biosynthesis (amino-acid biosynthesis) in Iodobacter fluviatilis.
